Organism: Tolypocladium capitatum. Proteins placed by automatic annotation (unreviewed entries).

Sub-pathway: GMP from XMP (L-Gln route)
Step 1 of 1: GMP synthase (glutamine-hydrolyzing) (EC 6.3.5.2). Genes: TCAP_05430 (A0A2K3QAR7)
  XMP + L-glutamine + ATP + H2O = GMP + L-glutamate + AMP + diphosphate + 2 H(+) [RHEA:11680]

Pathway: GMP biosynthesis (purine metabolism) in Tolypocladium capitatum.
